Pathway: Cadherin signaling - Leishmania braziliensis
KEGG pathway lbz04519
Organism: Leishmania braziliensis (Eukaryotes > Protists > Euglenozoa > Kinetoplasts)
Projected from a reference pathway through KEGG orthologs, so not all of it need apply to this organism.

## Interactions and regulation (reference wiring, genes placed by orthology)
  Key: -> activation, -| inhibition, => induced expression, =| repressed expression, --- binding, -+- dissociation, ..> indirect effect, -/- lost interaction, ... state change.
  LBRM_24_2400 [MAP2K1] -> MPK4 group (MPK4, MPK11, LBRM_30_0410 [ERK], LBRM_30_2890 [ERK]) (phosphorylation)

## Genes
  MOB1 (LBRM_06_0940): putative cell cycle associated protein MOB1 [K06685]
  LBRM_24_2400: mitogen-activated protein kinase [K04368; EC 2.7.12.2]
  MPK4 (LBRM_19_1710): mitogen-activated protein kinase [K04371; EC 2.7.11.24]
  LBRM_30_0410: putative mitogen-activated protein kinase [K04371; EC 2.7.11.24]
  LBRM_30_2890: putative mitogen-activated protein kinase [K04371; EC 2.7.11.24]
  MPK11 (LBRM_33_1650): putative mitogen activated protein kinase [K04371; EC 2.7.11.24]
  LBRM_11_0040: putative 14-3-3 protein [K06630]
  LBRM_35_3430: 14-3-3 protein-like protein [K06630]
  LBRM_19_1370: putative actin-related protein 2 [K17260]
  LBRM_15_1360: putative actin-related protein 3 [K18584]
  LBRM_02_0580: putative ARP2/3 complex subunit [K05755]
  LBRM_15_1530: putative presenilin-like aspartic peptidase [K04522; EC 3.4.23.-]
  LBRM_33_2280: conserved hypothetical protein [K06170]
  LBRM_20_0710: putative serine/threonine-protein phosphatase PP1 [K06269; EC 3.1.3.16]
  LBRM_20_0720: putative serine/threonine-protein phosphatase PP1 [K06269; EC 3.1.3.16]
  LBRM_20_0730: putative serine/threonine-protein phosphatase PP1 [K06269; EC 3.1.3.16]
  LBRM_20_0820: putative serine/threonine-protein phosphatase PP1 [K06269; EC 3.1.3.16]
  LBRM_28_0710: putative serine/threonine protein phosphatase catalytic subunit [K06269; EC 3.1.3.16]
  LBRM_31_2970: putative serine/threonine protein phosphatase pp1(5.9) [K06269; EC 3.1.3.16]
  LBRM_20_0970: putative myosin IB heavy chain [K10356]
